Phosphatidylcholine biosynthesis in Scleroderma citrinum Foug A

Class: Phospholipid metabolism. Proteins placed by automatic annotation (unreviewed entries).

Member: phosphatidylethanolamine N-methyltransferase (EC 2.1.1.17). Genes: SCLCIDRAFT_1215764 (A0A0C2ZJB6)
  a 1,2-diacyl-sn-glycero-3-phosphoethanolamine + S-adenosyl-L-methionine = a 1,2-diacyl-sn-glycero-3-phospho-N-methylethanolamine + S-adenosyl-L-homocysteine + H(+) [RHEA:11164]
Member: phosphatidyl-N-methylethanolamine N-methyltransferase (EC 2.1.1.71). Genes: SCLCIDRAFT_1217670 (A0A0C2ZCK3)
  a 1,2-diacyl-sn-glycero-3-phospho-N-methylethanolamine + S-adenosyl-L-methionine = a 1,2-diacyl-sn-glycero-3-phospho-N,N-dimethylethanolamine + S-adenosyl-L-homocysteine + H(+) [RHEA:32735]
  a 1,2-diacyl-sn-glycero-3-phospho-N,N-dimethylethanolamine + S-adenosyl-L-methionine = a 1,2-diacyl-sn-glycero-3-phosphocholine + S-adenosyl-L-homocysteine + H(+) [RHEA:32739]
Other members. Genes: SCLCIDRAFT_27966 (A0A0C2Z9Q0), SCLCIDRAFT_72973 (A0A0C2ZC90)
